Pyrroloquinoline quinone biosynthesis in Oecophyllibacter saccharovorans

Class: Cofactor biosynthesis. Proteins placed by automatic annotation (unreviewed entries).

Member: pyrroloquinoline-quinone synthase (EC 1.3.3.11). Genes: pqqC (E3202_05015, A0A506UKS1)
  6-(2-amino-2-carboxyethyl)-7,8-dioxo-1,2,3,4,7,8-hexahydroquinoline-2,4-dicarboxylate + 3 O2 = pyrroloquinoline quinone + 2 H2O2 + 2 H2O + H(+) [RHEA:10692]
Member: PqqA peptide cyclase (EC 1.21.98.4). Genes: pqqE (E3202_05035, A0A506UKS8)
  [PQQ precursor protein] + S-adenosyl-L-methionine = E-Y cross-linked-[PQQ precursor protein] + 5'-deoxyadenosine + L-methionine + H(+) [RHEA:56836]
Other members. Genes: pqqA (E3202_05005, A0A506UKT5), pqqD (E3202_05020, A0A506UKU6), pqqB (E3202_05010, A0A506UMF6)
